A KEGG organism pathway
Organism: Christiangramia salexigens (Prokaryotes > Bacteria > Bacteroidota > Christiangramia)
Genes are placed on KEGG's reference pathway by orthology. The organism may not use every step.

Reactions
* L-Aspartate => 4-Phospho-L-aspartate. ATP + L-Aspartate <=> ADP + 4-Phospho-L-aspartate (R00480, EC 2.7.2.4). Catalysed by aspartate kinase: LPB144_03805, LPB144_09495; bifunctional aspartokinase / homoserine dehydrogenase 1: LPB144_02250.
* Sulfate => Adenylyl sulfate. ATP + Sulfate <=> Diphosphate + Adenylyl sulfate (R00529, EC 2.7.7.4). Catalysed by sulfate adenylyltransferase subunit 1: LPB144_07610; sulfate adenylyltransferase subunit 2: LPB144_07615.
* Pyruvate + L-Aspartate 4-semialdehyde => (2S,4S)-4-Hydroxy-2,3,4,5-tetrahydrodipicolinate. L-Aspartate 4-semialdehyde + Pyruvate <=> (2S,4S)-4-Hydroxy-2,3,4,5-tetrahydrodipicolinate + H2O (R10147, EC 4.3.3.7). Catalysed by 4-hydroxy-tetrahydrodipicolinate synthase: LPB144_00560.
* (2S,4S)-4-Hydroxy-2,3,4,5-tetrahydrodipicolinate => 2,3,4,5-Tetrahydrodipicolinate. 2,3,4,5-Tetrahydrodipicolinate + NAD+ + H2O <=> (2S,4S)-4-Hydroxy-2,3,4,5-tetrahydrodipicolinate + NADH + H+ (R04198, EC 1.17.1.8). Catalysed by 4-hydroxy-tetrahydrodipicolinate reductase: LPB144_01195.
* (2S,4S)-4-Hydroxy-2,3,4,5-tetrahydrodipicolinate => 2,3,4,5-Tetrahydrodipicolinate. 2,3,4,5-Tetrahydrodipicolinate + NADP+ + H2O <=> (2S,4S)-4-Hydroxy-2,3,4,5-tetrahydrodipicolinate + NADPH + H+ (R04199, EC 1.17.1.8). Catalysed by 4-hydroxy-tetrahydrodipicolinate reductase: LPB144_01195.

Other genes on the map
* LPB144_10225: aspartate-semialdehyde dehydrogenase [K00133; EC 1.2.1.11]

This pathway is Monobactam biosynthesis - Christiangramia salexigens.
KEGG pathway grl00261
Class: Metabolism > Biosynthesis of other secondary metabolites
